Brast03G183600 targets (part 5 of 5)
Brachypodium stacei, PlantRegMap

Method: promoter scan with the factor's binding motif, no further support

Genes with the motif in their promoter, continued:
Brast08G153900, Brast08G154100, Brast08G154200, Brast08G154400, Brast08G155200, Brast08G155300, Brast08G156100, Brast08G156200, Brast08G156500, Brast08G158500, Brast08G158600, Brast08G158800, Brast08G159200, Brast08G159400, Brast08G159600, Brast08G160100, Brast08G160200, Brast08G160500, Brast08G161000, Brast08G161500, Brast08G161600, Brast08G161900, Brast08G162300, Brast08G163200, Brast08G163400,
Brast08G163500, Brast08G163600, Brast08G164000, Brast08G164400, Brast08G164500, Brast08G164600, Brast08G164700, Brast08G164800, Brast08G166000, Brast08G166300, Brast08G166800, Brast08G166900, Brast08G167700, Brast08G167800, Brast08G168000, Brast08G168400, Brast08G168700, Brast08G169100, Brast08G169800, Brast08G170000, Brast08G170500, Brast08G170600, Brast08G170700, Brast08G171300, Brast08G172000,
Brast08G172400, Brast08G173400, Brast08G173600, Brast08G174200, Brast08G174400, Brast08G174500, Brast08G175100, Brast08G175300, Brast08G176100, Brast08G176400, Brast08G176600, Brast08G177300, Brast08G177600, Brast08G177900, Brast08G178000, Brast08G178200, Brast08G178900, Brast08G179200, Brast08G179300, Brast08G179600, Brast08G180100, Brast08G180300, Brast08G180400, Brast08G181000, Brast08G181100,
Brast08G181700, Brast08G182100, Brast08G183200, Brast08G183700, Brast08G184000, Brast08G184600, Brast08G184700, Brast08G184800, Brast08G185000, Brast08G185100, Brast08G185600, Brast08G185800, Brast08G186100, Brast08G186200, Brast08G186300, Brast08G186400, Brast08G186500, Brast08G187100, Brast08G187500, Brast08G187900, Brast08G188200, Brast08G188800, Brast08G188900, Brast08G189100, Brast08G189600,
Brast08G189800, Brast08G189900, Brast08G190400, Brast08G190500, Brast08G190800, Brast08G191000, Brast08G191900, Brast08G192000, Brast08G192200, Brast08G192400, Brast08G192600, Brast08G193300, Brast08G193900, Brast08G194400, Brast08G194900, Brast08G195100, Brast08G195400, Brast08G195600, Brast08G196400, Brast08G196600, Brast08G196900, Brast08G198600, Brast08G198700, Brast08G198800, Brast08G199000,
Brast08G199100, Brast08G199300, Brast08G199600, Brast08G199800, Brast08G200900, Brast08G201500, Brast08G201700, Brast08G201800, Brast08G201900, Brast08G202000, Brast08G203000, Brast08G203400, Brast08G203900, Brast08G204600, Brast08G204700, Brast08G205000, Brast08G206100, Brast08G206200, Brast08G206400, Brast08G207200, Brast08G207700, Brast08G208600, Brast08G209600, Brast08G209800, Brast08G209900,
Brast08G210000, Brast08G210200, Brast08G210800, Brast08G210900, Brast08G211400, Brast08G211500, Brast08G211600, Brast08G212600, Brast08G213000, Brast08G213300, Brast08G213500, Brast08G213600, Brast08G213700, Brast08G214200, Brast08G215100, Brast08G216900, Brast08G217000, Brast08G217100, Brast08G217500, Brast08G218100, Brast08G218200, Brast08G218800, Brast08G218900, Brast08G219100, Brast08G219400,
Brast08G219900, Brast08G220000, Brast08G220200, Brast08G220500, Brast08G220600, Brast08G220800, Brast08G221000, Brast08G221300, Brast08G222200, Brast08G222400, Brast08G222500, Brast08G222800, Brast08G223200, Brast08G223600, Brast08G223900, Brast08G224700, Brast08G225700, Brast08G226100, Brast08G226300, Brast08G226400, Brast08G226500, Brast08G227100, Brast08G227200, Brast08G227300, Brast08G227400,
Brast08G227600, Brast08G227900, Brast08G228200, Brast08G228600, Brast08G228900, Brast08G229000, Brast08G229100, Brast08G229500, Brast08G229800, Brast08G229900, Brast08G230000, Brast08G230100, Brast08G231000, Brast08G231900, Brast08G232300, Brast08G232900, Brast08G233000, Brast08G233300, Brast08G234200, Brast08G234400, Brast08G234800, Brast08G235000, Brast08G235100, Brast08G235600, Brast08G235700,
Brast08G236000, Brast08G236200, Brast08G236500, Brast08G237000, Brast08G237200, Brast08G237300, Brast08G237400, Brast08G238300, Brast08G238400, Brast08G238700, Brast08G238800, Brast08G239000, Brast08G239100, Brast08G239300, Brast08G239700, Brast08G239800, Brast08G240400, Brast08G240700, Brast08G241100, Brast08G241200, Brast08G241300, Brast08G241400, Brast08G241600, Brast08G241700, Brast08G242300,
Brast08G242500, Brast08G242800, Brast08G242900, Brast08G243000, Brast08G243300, Brast08G243400, Brast08G244600, Brast08G244700, Brast08G244900, Brast08G245000, Brast08G245200, Brast08G245500, Brast08G245600, Brast08G245800, Brast08G246000, Brast08G246400, Brast08G246500, Brast08G246600, Brast08G246700, Brast08G247100, Brast08G247600, Brast08G247800, Brast08G247900, Brast08G248000, Brast08G248200,
Brast08G248600, Brast08G248700, Brast08G248900, Brast08G249200, Brast08G249300, Brast08G249400, Brast08G250100, Brast08G250300, Brast08G250400, Brast08G250500, Brast09G000700, Brast09G000900, Brast09G001100, Brast09G001200, Brast09G001600, Brast09G002000, Brast09G002200, Brast09G002300, Brast09G002500, Brast09G002600, Brast09G002800, Brast09G002900, Brast09G003000, Brast09G003100, Brast09G003200,
Brast09G003500, Brast09G003800, Brast09G004300, Brast09G004700, Brast09G005000, Brast09G005300, Brast09G005400, Brast09G005900, Brast09G006300, Brast09G006900, Brast09G007000, Brast09G007300, Brast09G007800, Brast09G008500, Brast09G008800, Brast09G008900, Brast09G009900, Brast09G010000, Brast09G010200, Brast09G010400, Brast09G010600, Brast09G010800, Brast09G010900, Brast09G011100, Brast09G011200,
Brast09G011800, Brast09G011900, Brast09G012200, Brast09G012400, Brast09G012600, Brast09G012900, Brast09G013000, Brast09G013100, Brast09G013400, Brast09G016300, Brast09G016900, Brast09G017200, Brast09G017300, Brast09G017400, Brast09G018100, Brast09G019100, Brast09G019600, Brast09G020600, Brast09G021100, Brast09G021300, Brast09G022300, Brast09G022400, Brast09G022700, Brast09G023300, Brast09G023500,
Brast09G024000, Brast09G026300, Brast09G026500, Brast09G026800, Brast09G027000, Brast09G027800, Brast09G027900, Brast09G028100, Brast09G028500, Brast09G028700, Brast09G029100, Brast09G029300, Brast09G029900, Brast09G030100, Brast09G030300, Brast09G031200, Brast09G032100, Brast09G032400, Brast09G032500, Brast09G032600, Brast09G032700, Brast09G033800, Brast09G034000, Brast09G034200, Brast09G034400,
Brast09G035000, Brast09G036100, Brast09G036500, Brast09G036800, Brast09G037300, Brast09G038000, Brast09G038100, Brast09G038800, Brast09G038900, Brast09G039000, Brast09G040400, Brast09G040500, Brast09G040600, Brast09G042100, Brast09G042300, Brast09G043200, Brast09G043400, Brast09G044100, Brast09G044200, Brast09G044300, Brast09G045000, Brast09G045200, Brast09G045700, Brast09G045900, Brast09G046000,
Brast09G046500, Brast09G046700, Brast09G047000, Brast09G047100, Brast09G047300, Brast09G047400, Brast09G047900, Brast09G048600, Brast09G049500, Brast09G049600, Brast09G050400, Brast09G050700, Brast09G051400, Brast09G051700, Brast09G053100, Brast09G053600, Brast09G053900, Brast09G055000, Brast09G055200, Brast09G055500, Brast09G056000, Brast09G056100, Brast09G057500, Brast09G057900, Brast09G058000,
Brast09G058200, Brast09G058300, Brast09G058900, Brast09G059000, Brast09G059500, Brast09G059700, Brast09G059800, Brast09G060500, Brast09G060700, Brast09G060800, Brast09G062200, Brast09G062700, Brast09G062900, Brast09G063300, Brast09G064200, Brast09G064300, Brast09G065000, Brast09G065300, Brast09G065700, Brast09G065800, Brast09G065900, Brast09G066000, Brast09G066400, Brast09G067000, Brast09G067900,
Brast09G069300, Brast09G069400, Brast09G069500, Brast09G070100, Brast09G070300, Brast09G070500, Brast09G070600, Brast09G070700, Brast09G070800, Brast09G073200, Brast09G073800, Brast09G073900, Brast09G074500, Brast09G074700, Brast09G075200, Brast09G075400, Brast09G076000, Brast09G076100, Brast09G076800, Brast09G077600, Brast09G078200, Brast09G078300, Brast09G078700, Brast09G079200, Brast09G079500,
Brast09G080200, Brast09G080700, Brast09G080800, Brast09G081000, Brast09G082300, Brast09G082400, Brast09G082700, Brast09G083100, Brast09G083300, Brast09G083500, Brast09G083700, Brast09G084400, Brast09G084600, Brast09G084900, Brast09G085000, Brast09G085500, Brast09G086700, Brast09G087100, Brast09G087200, Brast09G087700, Brast09G087800, Brast09G088500, Brast09G088800, Brast09G088900, Brast09G089800,
Brast09G090100, Brast09G090400, Brast09G090800, Brast09G091800, Brast09G092300, Brast09G093200, Brast09G093300, Brast09G093400, Brast09G093800, Brast09G094000, Brast09G094400, Brast09G095800, Brast09G096800, Brast09G097100, Brast09G097500, Brast09G097700, Brast09G098800, Brast09G098900, Brast09G099700, Brast09G100100, Brast09G100200, Brast09G100500, Brast09G101400, Brast09G101500, Brast09G102000,
Brast09G103300, Brast09G104500, Brast09G105000, Brast09G105400, Brast09G105500, Brast09G105600, Brast09G105800, Brast09G106100, Brast09G106600, Brast09G107800, Brast09G107900, Brast09G108000, Brast09G108500, Brast09G108900, Brast09G109000, Brast09G109300, Brast09G109400, Brast09G109700, Brast09G110100, Brast09G110200, Brast09G110400, Brast09G110600, Brast09G110900, Brast09G111200, Brast09G112500,
Brast09G112600, Brast09G113100, Brast09G113400, Brast09G113900, Brast09G114000, Brast09G114500, Brast09G114600, Brast09G116700, Brast09G117700, Brast09G117800, Brast09G117900, Brast09G118200, Brast09G118300, Brast09G119400, Brast09G119700, Brast09G120200, Brast09G121000, Brast09G121300, Brast09G122000, Brast09G123200, Brast09G124200, Brast09G125300, Brast09G125400, Brast09G126100, Brast09G126600,
Brast09G126900, Brast09G127000, Brast09G127100, Brast09G127300, Brast09G127500, Brast09G128900, Brast09G129100, Brast09G131400, Brast09G132400, Brast09G132800, Brast09G133300, Brast09G134000, Brast09G134600, Brast09G135400, Brast09G136100, Brast09G136200, Brast09G136600, Brast09G136900, Brast09G137200, Brast09G137300, Brast09G138700, Brast09G138800, Brast09G139000, Brast09G139200, Brast09G139700,
Brast09G140400, Brast09G140700, Brast09G141400, Brast09G141600, Brast09G143700, Brast09G144400, Brast09G144500, Brast09G145100, Brast09G146300, Brast09G146700, Brast09G147100, Brast09G147700, Brast09G148400, Brast09G148600, Brast09G149600, Brast09G150000, Brast09G150300, Brast09G150600, Brast09G151000, Brast09G151100, Brast09G152200, Brast09G152700, Brast09G153000, Brast09G153600, Brast09G154000,
Brast09G154200, Brast09G154400, Brast09G155300, Brast09G155500, Brast09G155900, Brast09G156600, Brast09G156800, Brast09G156900, Brast09G157300, Brast09G157400, Brast09G157600, Brast09G157800, Brast09G157900, Brast09G158200, Brast09G158300, Brast09G158500, Brast09G158900, Brast09G159200, Brast09G159600, Brast09G159700, Brast09G159800, Brast09G160500, Brast09G160700, Brast09G161100, Brast09G161300,
Brast09G162100, Brast09G162300, Brast09G163600, Brast09G163900, Brast09G164200, Brast09G164600, Brast09G166500, Brast09G166700, Brast09G166800, Brast09G167100, Brast09G167400, Brast09G167600, Brast09G168200, Brast09G168400, Brast09G168600, Brast09G168900, Brast09G169100, Brast09G169600, Brast09G169800, Brast09G170600, Brast09G172000, Brast09G172200, Brast09G172300, Brast09G172400, Brast09G172500,
Brast09G173200, Brast09G173300, Brast09G173500, Brast09G173900, Brast09G174000, Brast09G174400, Brast09G175400, Brast09G175500, Brast09G175900, Brast09G176200, Brast09G176400, Brast09G177500, Brast09G178200, Brast09G179200, Brast09G179300, Brast09G180400, Brast09G180600, Brast09G180800, Brast09G181200, Brast09G181600, Brast09G181800, Brast09G182600, Brast09G183200, Brast09G183700, Brast09G183800,
Brast09G185000, Brast09G185300, Brast09G185400, Brast09G185900, Brast09G186200, Brast09G186400, Brast09G186800, Brast09G187800, Brast09G188300, Brast09G188800, Brast09G189000, Brast09G189500, Brast09G189700, Brast09G190100, Brast09G190400, Brast09G190700, Brast09G191000, Brast09G191300, Brast09G191400, Brast09G191800, Brast09G192900, Brast09G193200, Brast09G193300, Brast09G194100, Brast09G194400,
Brast09G195000, Brast09G195300, Brast09G196300, Brast09G196800, Brast09G197000, Brast09G197200, Brast09G197300, Brast09G197600, Brast09G197800, Brast09G198200, Brast09G198600, Brast09G198700, Brast09G198900, Brast09G199000, Brast09G199700, Brast09G200500, Brast09G201900, Brast09G204200, Brast09G204300, Brast09G204400, Brast09G204500, Brast09G204600, Brast09G204700, Brast09G204800, Brast09G205400,
Brast09G205600, Brast09G205700, Brast09G207800, Brast09G207900, Brast09G208100, Brast09G208600, Brast09G208700, Brast09G208900, Brast09G209000, Brast09G209100, Brast09G209200, Brast09G209300, Brast09G209400, Brast09G209500, Brast09G209700, Brast09G210400, Brast09G211100, Brast09G211300, Brast09G211500, Brast09G211600, Brast09G211800, Brast09G212400, Brast09G212500, Brast09G213100, Brast09G214400,
Brast09G214500, Brast09G214700, Brast09G214900, Brast09G215800, Brast09G216100, Brast09G217200, Brast09G218300, Brast09G218400, Brast09G218500, Brast09G218700, Brast09G219600, Brast09G219700, Brast09G219800, Brast09G220000, Brast09G220200, Brast09G220300, Brast09G220400, Brast09G220900, Brast09G221100, Brast09G221200, Brast09G222000, Brast09G222300, Brast09G222400, Brast09G223400, Brast09G223700,
Brast09G224800, Brast09G224900, Brast09G225000, Brast09G225900, Brast09G226500, Brast09G226600, Brast09G227700, Brast09G227900, Brast09G228100, Brast09G228600, Brast09G228900, Brast09G229500, Brast09G229700, Brast09G230000, Brast09G231500, Brast09G232000, Brast09G232400, Brast09G232500, Brast09G232600, Brast09G232800, Brast09G233200, Brast09G233600, Brast09G233800, Brast09G234000, Brast09G234200,
Brast09G234400, Brast09G235600, Brast09G236600, Brast09G236700, Brast09G237700, Brast09G238500, Brast09G238600, Brast09G238800, Brast09G240300, Brast09G240500, Brast09G240700, Brast09G240900, Brast09G241000, Brast09G241100, Brast09G241500, Brast09G241600, Brast09G242000, Brast09G242600, Brast09G243500, Brast09G243800, Brast09G243900, Brast09G244000, Brast09G244700, Brast09G244800, Brast09G244900,
Brast09G245000, Brast09G245100, Brast09G245600, Brast09G245700, Brast09G246000, Brast09G246200, Brast09G246800, Brast09G247400, Brast09G247600, Brast09G247700, Brast09G247900, Brast09G248300, Brast09G249000, Brast09G249200, Brast09G249300, Brast09G249500, Brast09G249700, Brast09G249900, Brast09G250600, Brast09G251200, Brast09G251500, Brast09G252000, Brast09G252200, Brast09G252300, Brast09G252400,
Brast09G252800, Brast09G253100, Brast09G253200, Brast09G253300, Brast09G253500, Brast09G253900, Brast09G254100, Brast09G254300, Brast09G255000, Brast09G255200, Brast09G255300, Brast09G255400, Brast09G255800, Brast09G256100, Brast09G256300, Brast09G256800, Brast09G256900, Brast09G257000, Brast09G257400, Brast09G257600, Brast09G257800, Brast09G258300, Brast09G258600, Brast09G258900, Brast09G259200,
Brast09G259400, Brast09G259600, Brast09G259800, Brast09G259900, Brast09G260000, Brast09G260300, Brast09G260500, Brast09G260700, Brast09G260900, Brast09G261300, Brast09G261900, Brast09G262400, Brast09G262500, Brast09G262700, Brast09G263300, Brast09G263400, Brast09G263500, Brast09G264000, Brast09G264100, Brast09G264500, Brast09G264800, Brast09G265000, Brast09G265200, Brast09G265300, Brast09G265500,
Brast09G265600, Brast09G266100, Brast09G266800, Brast09G267700, Brast09G267900, Brast09G268000, Brast09G268400, Brast09G269100, Brast09G269400, Brast09G269500, Brast09G269600, Brast09G269800, Brast09G269900, Brast09G270000, Brast09G270100, Brast09G270200, Brast09G270300, Brast09G270400, Brast09G270900, Brast09G271100, Brast09G271300, Brast09G271500, Brast09G271700, Brast10G000400, Brast10G000800,
Brast10G000900, Brast10G001000, Brast10G001500, Brast10G001800, Brast10G002200, Brast10G002300, Brast10G002400, Brast10G002600, Brast10G002700, Brast10G002900, Brast10G003500, Brast10G003700, Brast10G003900, Brast10G004000, Brast10G004600, Brast10G005000, Brast10G005200, Brast10G006100, Brast10G006400, Brast10G006500, Brast10G007100, Brast10G007400, Brast10G007700, Brast10G007800, Brast10G008100,
Brast10G008400, Brast10G008700, Brast10G009000, Brast10G009100, Brast10G009300, Brast10G009400, Brast10G009700, Brast10G010200, Brast10G010400, Brast10G010500, Brast10G010900, Brast10G011000, Brast10G011100, Brast10G011300, Brast10G011800, Brast10G011900, Brast10G012100, Brast10G012200, Brast10G012700, Brast10G013100, Brast10G013200, Brast10G013600, Brast10G013700, Brast10G013800, Brast10G014400,
Brast10G014500, Brast10G014600, Brast10G015300, Brast10G015500, Brast10G016200, Brast10G016600, Brast10G016800, Brast10G016900, Brast10G017100, Brast10G017200, Brast10G017700, Brast10G017900, Brast10G018300, Brast10G018500, Brast10G019200, Brast10G019400, Brast10G019500, Brast10G019700, Brast10G019800, Brast10G020200, Brast10G020300, Brast10G020600, Brast10G021600, Brast10G022300, Brast10G022700,
Brast10G022900, Brast10G023100, Brast10G023400, Brast10G023600, Brast10G023700, Brast10G023900, Brast10G024500, Brast10G024700, Brast10G025100, Brast10G025200, Brast10G025400, Brast10G025700, Brast10G025900, Brast10G026000, Brast10G026400, Brast10G026500, Brast10G026900, Brast10G027000, Brast10G027100, Brast10G027200, Brast10G027300, Brast10G027500, Brast10G027900, Brast10G028400, Brast10G028800,
Brast10G028900, Brast10G029800, Brast10G030200, Brast10G030700, Brast10G030800, Brast10G030900, Brast10G031400, Brast10G031500, Brast10G031600, Brast10G031900, Brast10G032200, Brast10G032300, Brast10G033000, Brast10G033100, Brast10G033300, Brast10G033800, Brast10G034200, Brast10G034800, Brast10G034900, Brast10G035100, Brast10G035600, Brast10G035700, Brast10G036100, Brast10G037000, Brast10G037300,
Brast10G038100, Brast10G038200, Brast10G038300, Brast10G039300, Brast10G039600, Brast10G039900, Brast10G041300, Brast10G042000, Brast10G042200, Brast10G042400, Brast10G042500, Brast10G042700, Brast10G043300, Brast10G043500, Brast10G043900, Brast10G044000, Brast10G044100, Brast10G044400, Brast10G044500, Brast10G045100, Brast10G045300, Brast10G045700, Brast10G046300, Brast10G046400, Brast10G046600,
Brast10G047000, Brast10G047500, Brast10G047700, Brast10G048400, Brast10G048600, Brast10G048700, Brast10G048800, Brast10G049000, Brast10G049200, Brast10G049700, Brast10G050000, Brast10G050100, Brast10G050200, Brast10G050400, Brast10G050600, Brast10G050700, Brast10G051200, Brast10G051300, Brast10G051400, Brast10G051800, Brast10G052100, Brast10G052700, Brast10G052800, Brast10G052900, Brast10G053400,
Brast10G053700, Brast10G053800, Brast10G053900, Brast10G054000, Brast10G054300, Brast10G054500, Brast10G054900, Brast10G055500, Brast10G055600, Brast10G056400, Brast10G056700, Brast10G056900, Brast10G058100, Brast10G058900, Brast10G059000, Brast10G059900, Brast10G060000, Brast10G060100, Brast10G060200, Brast10G060300, Brast10G060400, Brast10G060500, Brast10G060900, Brast10G061200, Brast10G062000,
Brast10G062700, Brast10G063400, Brast10G063800, Brast10G064400, Brast10G064600, Brast10G064700, Brast10G064800, Brast10G064900, Brast10G065300, Brast10G065600, Brast10G066000, Brast10G066300, Brast10G066600, Brast10G066700, Brast10G067900, Brast10G068600, Brast10G069000, Brast10G069100, Brast10G069300, Brast10G069400, Brast10G069700, Brast10G069900, Brast10G070000, Brast10G070300, Brast10G070600,
Brast10G071400, Brast10G071700, Brast10G072000, Brast10G072400, Brast10G072500, Brast10G072700, Brast10G073100, Brast10G073500, Brast10G074700, Brast10G074800, Brast10G075000, Brast10G076000, Brast10G076500, Brast10G077100, Brast10G077200, Brast10G077400, Brast10G078000, Brast10G078100, Brast10G078400, Brast10G078600, Brast10G078900, Brast10G079100, Brast10G079700, Brast10G079900, Brast10G080100,
Brast10G081200, Brast10G081800, Brast10G082200, Brast10G082300, Brast10G082600, Brast10G082800, Brast10G083100, Brast10G083200, Brast10G083500, Brast10G083800, Brast10G083900, Brast10G084000, Brast10G084100, Brast10G085300, Brast10G085600, Brast10G086300, Brast10G086400, Brast10G086600, Brast10G086800, Brast10G087200, Brast10G087300, Brast10G087400, Brast10G087500, Brast10G088800, Brast10G088900,
Brast10G090000, Brast10G090100, Brast10G090500, Brast10G090700, Brast10G090800, Brast10G090900, Brast10G091400, Brast10G091900, Brast10G092000, Brast10G092200, Brast10G092700, Brast10G092800, Brast10G093300, Brast10G093400, Brast10G093700, Brast10G094100, Brast10G094300, Brast10G094600, Brast10G095600, Brast10G096600, Brast10G096700, Brast10G097000, Brast10G097400, Brast10G098000, Brast10G098500,
Brast10G099400, Brast10G099700, Brast10G099900, Brast10G100400, Brast10G100500, Brast10G100600, Brast10G101400, Brast10G101600, Brast10G101700, Brast10G102000, Brast10G102100, Brast10G102200, Brast10G102500, Brast10G102700, Brast10G103200, Brast10G103400, Brast10G104000, Brast10G104900, Brast10G105900, Brast10G106000, Brast10G106100, Brast10G106300, Brast10G106400, Brast10G106600, Brast10G106700,
Brast10G107100, Brast10G107400, Brast10G107500, Brast10G107900, Brast10G108900, Brast10G109400, Brast10G109700, Brast10G109900, Brast10G110700, Brast10G111200, Brast10G111400, Brast10G111700, Brast10G112300, Brast10G112600, Brast10G113200, Brast10G113400, Brast10G113500, Brast10G114000, Brast10G114200, Brast10G114400, Brast10G114900, Brast10G115000, Brast10G116700, Brast10G116800, Brast10G117000,
Brast10G117400, Brast10G117600, Brast10G117800, Brast10G118500, Brast10G118700, Brast10G119200, Brast10G119600, Brast10G120400, Brast10G120500, Brast10G120700, Brast10G121100, Brast10G121700, Brast10G122000, Brast10G122400, Brast10G122900, Brast10G123500, Brast10G123700, Brast10G123800, Brast10G123900, Brast10G124100, Brast10G124500, Brast10G125500, Brast10G125700, Brast10G125900, Brast10G126100,
Brast10G126200, Brast10G126300, Brast10G127300, Brast10G127400, Brast10G127600, Brast10G127700, Brast10G127900, Brast10G128900, Brast10G130600, Brast10G132200, Brast10G132600, Brast10G132900, Brast10G133100, Brast10G133500, Brast10G133700, Brast10G134300, Brast10G134500, Brast10G134700, Brast10G135600, Brast10G135900, Brast10G136100, Brast10G136500, Brast10G137000, Brast10G137300, Brast10G137400,
Brast10G137500, Brast10G138400, Brast10G138500, Brast10G138600, Brast10G138700, Brast10G139100, Brast10G139200, Brast10G139800, Brast10G140000, Brast10G140400, Brast10G140500, Brast10G140600, Brast10G141800, Brast10G142500, Brast10G142600, Brast10G143600, Brast10G143900, Brast10G144000, Brast10G144200, Brast10G144900, Brast10G145400, Brast10G145600, Brast10G146100, Brast10G146200, Brast10G146300,
Brast10G147000, Brast10G147100, Brast10G147200, Brast10G147800, Brast10G148500, Brast10G149800, Brast10G150500, Brast10G150800, Brast10G151100, Brast10G151400, Brast10G151700, Brast10G152200, Brast10G152300, Brast10G152800, Brast10G153200, Brast10G153400, Brast10G153800, Brast10G154000, Brast10G154200, Brast10G154700, Brast10G156200, Brast10G156400, Brast10G156600, Brast10G157000, Brast10G157400,
Brast10G157700, Brast10G159100, Brast10G160500, Brast10G160900, Brast10G161000, Brast10G161100, Brast10G161900, Brast10G162900, Brast10G163400, Brast10G163500, Brast10G163600, Brast10G163900, Brast10G164200, Brast10G164300, Brast10G164400, Brast10G165000, Brast10G165300, Brast10G165700, Brast10G165800, Brast10G166400, Brast10G167800, Brast10G167900, Brast10G168000, Brast10G168100, Brast10G168300,
Brast10G170400, Brast10G170600, Brast10G170800, Brast10G171100, Brast10G171200, Brast10G171400, Brast10G171800, Brast10G171900, Brast10G172200, Brast10G172800, Brast10G172900, Brast10G173500, Brast10G173800, Brast10G174000, Brast10G174300, Brast10G174800, Brast10G174900, Brast10G175000, Brast10G175100, Brast10G175300, Brast10G175700, Brast10G176500, Brast10G176600, Brast10G176800, Brast10G176900,
Brast10G177000, Brast10G177200, Brast10G177500, Brast10G177900, Brast10G178200, Brast10G178700, Brast10G178800, Brast10G179100, Brast10G179200, Brast10G179300, Brast10G179400, Brast10G179900, Brast10G180500, Brast10G180800, Brast10G181000, Brast10G181800, Brast10G181900, Brast10G182200, Brast10G182300, Brast10G182400, Brast10G182500, Brast10G182700, Brast10G182800, Brast10G183000, Brast10G183200,
Brast10G183500, Brast10G183900, Brast10G184000, Brast10G184200, Brast10G184800, Brast10G184900, Brast10G185000, Brast10G185300, Brast10G185400, Brast10G185800, Brast10G186000, Brast10G186100, Brast10G186200, Brast10G186500, Brast10G186600, Brast10G186700, Brast10G187100, Brast10G187200, Brast10G187700, Brast10G188500, Brast10G188800, Brast10G189300, Brast10G189500, Brast10G189600, Brast10G189800,
Brast10G190100, Brast10G191500, Brast10G191900, Brast10G192300, Brast10G192700, Brast10G192800, Brast10G193900, Brast10G194700, Brast10G196300, Brast10G196500, Brast10G196700, Brast10G196800, Brast10G197100, Brast10G197300, Brast10G197700, Brast10G198100, Brast10G199000, Brast10G199300, Brast10G199700, Brast10G199800, Brast10G200100, Brast10G200300, Brast10G200400, Brast10G200600, Brast10G200800,
BrastK000900
